Glycogen biosynthesis in Roseateles toxinivorans

Class: Glycan biosynthesis. Proteins placed by automatic annotation (unreviewed entries).

Other members. Genes: glgB (DES47_105107, A0A4R6QJ06)
